Prostaglandin biosynthesis in Thalictrum thalictroides

Class: Lipid metabolism. Proteins placed by automatic annotation (unreviewed entries).

Member: prostaglandin-E synthase (EC 5.3.99.3). Genes: FRX31_011096 (A0A7J6WS82)
  prostaglandin H2 = prostaglandin E2 [RHEA:12893]
  prostaglandin H2 = (12S)-hydroxy-(5Z,8E,10E)-heptadecatrienoate + malonaldehyde [RHEA:48644]
